phosphatidylcholine biosynthesis V

Organism: Zea mays Ky21
Source: MaizeGDB_E2P2_Ky21 E2P2 pathway table (computationally predicted pathway/genome database)

Identifier: PWY-6825
Pathway class: Phosphatidylcholine Biosynthesis
Linked pathways: a phosphatidylethanolamine -> phosphatidylserine and phosphatidylethanolamine biosynthesis I
Evidence in the reference record: computational

Steps:
1. S-adenosyl-L-methionine + a phosphatidylethanolamine => a phosphatidyl-N-methylethanolamine + S-adenosyl-L-homocysteine + H+ (EC 2.1.1.17; 2.1.1.17-RXN)
   enzyme: phosphatidylethanolamine N-methyltransferase, encoded by Zm00031ab115840, Zm00031ab202350, Zm00031ab345100
2. S-adenosyl-L-methionine + a phosphatidyl-N-methylethanolamine => a phosphatidyl-N-dimethylethanolamine + H+ + S-adenosyl-L-homocysteine (EC 2.1.1.71; 2.1.1.71-RXN)
   enzyme: phosphatidyl-N-methylethanolamine N-methyltransferase, encoded by Zm00031ab191460
3. S-adenosyl-L-methionine + a phosphatidyl-N-dimethylethanolamine => a phosphatidylcholine + S-adenosyl-L-homocysteine + H+ (EC 2.1.1.71; RXN4FS-2)
   enzyme: phosphatidyl-N-methylethanolamine N-methyltransferase, encoded by Zm00031ab191460

Genes (4): Zm00031ab115840, Zm00031ab202350, Zm00031ab345100, Zm00031ab191460
